Oxidative Phosphorylation in Herminiimonas arsenicoxydans
Subsystem of EMBL GEMs Herminiimonas arsenicoxydans, a genome-scale metabolic model of Herminiimonas arsenicoxydans. It holds 26 reactions and 37 genes.
The model file names no subsystems; reactions are grouped by the subsystem or pathway that their identifiers have in BiGG, VMH, KEGG or MetaCyc, so a group may be only a fragment of its pathway.

1. Calcium transport via ABC system, EC 3.6.3.8
   ATP [cytosol] + H2O [cytosol] + Calcium [extracellular space] => ADP [cytosol] + Calcium [cytosol] + H+ [cytosol] + Phosphate [cytosol]
   Genes: WP_011871070.1

2. Cytochrome oxidase bd (ubiquinol-8: 2 protons)
   2 H+ [cytosol] + 0.5 O2 [cytosol] + Ubiquinol-8 [cytosol] => H2O [cytosol] + Ubiquinone-8 [cytosol] + 2 H+ [extracellular space]
   Genes: WP_011870880.1 and WP_011870881.1

3. Cytochrome oxidase bd (ubiquinol-8: 2 protons) (periplasm)
   2 H+ [cytosol] + 0.5 O2 [cytosol] + Ubiquinol-8 [cytosol] => H2O [cytosol] + Ubiquinone-8 [cytosol] + 2 H+ [periplasm]
   Genes: WP_011870880.1 and WP_011870881.1

4. Cytochrome oxidase bo3 (ubiquinol-8: 4 protons) (periplasm)
   4 H+ [cytosol] + 0.5 O2 [cytosol] + Ubiquinol-8 [cytosol] => H2O [cytosol] + Ubiquinone-8 [cytosol] + 4 H+ [periplasm]
   Genes: WP_011872078.1 and WP_011872079.1 and WP_011872080.1 and WP_011872081.1

5. Glycerol-3-phosphate dehydrogenase (ubiquinone-8)
   Glycerol 3-phosphate + Ubiquinone-8 => Dihydroxyacetone phosphate + Ubiquinol-8  (cytosol)
   Genes: WP_011872741.1

6. Glucose dehydrogenase (ubiquinone-8 as acceptor) (periplasm)
   Ubiquinone-8 [cytosol] + D-Glucose [periplasm] + H2O [periplasm] => Ubiquinol-8 [cytosol] + D-Gluconate [periplasm] + H+ [periplasm]
   Genes: WP_011869639.1

7. L-Lactate dehydrogenase (ubiquinone), EC 1.1.2.3
   L-Lactate + Ubiquinone-8 => Pyruvate + Ubiquinol-8  (cytosol)
   Genes: WP_011871195.1

8. NADH dehydrogenase (ubiquinone-8 )
   H+ + Nicotinamide adenine dinucleotide - reduced + Ubiquinone-8 => Nicotinamide adenine dinucleotide + Ubiquinol-8  (cytosol)
   Genes: WP_011871902.1

9. NADPH Quinone Reductase (Ubiquinone-8)
   H+ + Nicotinamide adenine dinucleotide phosphate - reduced + Ubiquinone-8 => Nicotinamide adenine dinucleotide phosphate + Ubiquinol-8  (cytosol)
   Genes: WP_011870115.1

10. NAD transhydrogenase, EC 1.6.1.3
   Nicotinamide adenine dinucleotide + Nicotinamide adenine dinucleotide phosphate - reduced => Nicotinamide adenine dinucleotide - reduced + Nicotinamide adenine dinucleotide phosphate  (cytosol)
   Genes: WP_011869899.1 and WP_011869900.1

11. Nitrate reductase (Ubiquinol-8)
   2 H+ [cytosol] + Nitrate [cytosol] + Ubiquinol-8 [cytosol] => H2O [cytosol] + Nitrite [cytosol] + Ubiquinone-8 [cytosol] + 2 H+ [extracellular space]
   Genes: WP_011871144.1 and WP_011871145.1 and WP_011871146.1 and WP_011871147.1

12. Nitrite Reductase (NADH), EC 1.7.1.4
   5 H+ + 3 Nicotinamide adenine dinucleotide - reduced + Nitrite => 2 H2O + 3 Nicotinamide adenine dinucleotide + Ammonium  (cytosol)
   Genes: WP_011869995.1 and WP_041322992.1

13. Nitrate reductase (Ubiquinol-8) (periplasm)
   2 H+ [cytosol] + Nitrate [cytosol] + Ubiquinol-8 [cytosol] => H2O [cytosol] + Nitrite [cytosol] + Ubiquinone-8 [cytosol] + 2 H+ [periplasm]
   Genes: WP_011871144.1 and WP_011871145.1 and WP_011871146.1 and WP_011871147.1

14. QRr
   H+ + Nicotinamide adenine dinucleotide phosphate - reduced + Ubiquinone => Nicotinamide adenine dinucleotide phosphate + Ubiquinol  (cytosol)
   Genes: WP_011869910.1

15. Succinate dehydrogenase (irreversible)
   Ubiquinone-8 + Succinate => Fumarate + Ubiquinol-8  (cytosol)
   Genes: WP_011871258.1 and WP_011871259.1 and WP_011871260.1 and WP_011871261.1

16. NAD(P) transhydrogenase, EC 1.6.1.1
   Nicotinamide adenine dinucleotide - reduced [cytosol] + Nicotinamide adenine dinucleotide phosphate [cytosol] + 2 H+ [extracellular space] => 2 H+ [cytosol] + Nicotinamide adenine dinucleotide [cytosol] + Nicotinamide adenine dinucleotide phosphate - reduced [cytosol]
   Genes: WP_011869899.1 and WP_011869900.1

17. NAD(P) transhydrogenase (periplasm), EC 1.6.1.1
   Nicotinamide adenine dinucleotide - reduced [cytosol] + Nicotinamide adenine dinucleotide phosphate [cytosol] + 2 H+ [periplasm] => 2 H+ [cytosol] + Nicotinamide adenine dinucleotide [cytosol] + Nicotinamide adenine dinucleotide phosphate - reduced [cytosol]
   Genes: WP_011869899.1 and WP_011869900.1

18. Thioredoxin reductase (NADPH), EC 1.8.1.9
   H+ + Nicotinamide adenine dinucleotide phosphate - reduced + Oxidized thioredoxin => Nicotinamide adenine dinucleotide phosphate + Reduced thioredoxin  (cytosol)
   Genes: WP_011869613.1 or WP_011870536.1 or WP_041322584.1 or (WP_011870241.1 and WP_011870536.1) or (WP_011870536.1 and WP_041322584.1)

19. CYO1b
   0.5 O2 + 2 Ferrocytochrome c C42H53FeN8O6S2 => H2O + 2 Ferricytochrome c  (cytosol)
   Genes: WP_011872285.1 and WP_011872287.1 and WP_011872288.1 and WP_041323699.1

20. CYO1 KT
   2 H+ [cytosol] + Ubiquinol-8 [cytosol] + 2 Ferricytochrome c [cytosol] => Ubiquinone-8 [cytosol] + 2 H+ [periplasm] + 2 Ferrocytochrome c C42H53FeN8O6S2 [cytosol]
   Genes: WP_011872414.1 and WP_011872415.1 and WP_011872416.1

21. Cytochrome oxidase bd (menaquinol-8: 2 protons) (periplasm)
   2 H+ [cytosol] + Menaquinol 8 [cytosol] + 0.5 O2 [cytosol] => H2O [cytosol] + Menaquinone 8 [cytosol] + 2 H+ [periplasm]
   Genes: WP_011870880.1 and WP_011870881.1

22. L-Lactate dehydrogenase (menaquinone), EC 1.1.2.3
   L-Lactate + Menaquinone 8 => Menaquinol 8 + Pyruvate  (cytosol)
   Genes: WP_011871195.1

23. Nitrate reductase (Menaquinol-8)
   2 H+ [cytosol] + Menaquinol 8 [cytosol] + Nitrate [cytosol] => H2O [cytosol] + Menaquinone 8 [cytosol] + Nitrite [cytosol] + 2 H+ [extracellular space]
   Genes: WP_011871144.1 and WP_011871145.1 and WP_011871146.1 and WP_011871147.1

24. NADH dehydrogenase (menaquinone-8 & 0 protons)
   H+ + Menaquinone 8 + Nicotinamide adenine dinucleotide - reduced => Menaquinol 8 + Nicotinamide adenine dinucleotide  (cytosol)
   Genes: WP_041322236.1

25. Nitrate reductase (Menaquinol-8) (periplasm)
   2 H+ [cytosol] + Menaquinol 8 [cytosol] + Nitrate [cytosol] => H2O [cytosol] + Menaquinone 8 [cytosol] + Nitrite [cytosol] + 2 H+ [periplasm]
   Genes: WP_011871144.1 and WP_011871145.1 and WP_011871146.1 and WP_011871147.1

26. NADPH Quinone Reductase (Menaquinone-8)
   H+ + Menaquinone 8 + Nicotinamide adenine dinucleotide phosphate - reduced => Menaquinol 8 + Nicotinamide adenine dinucleotide phosphate  (cytosol)
   Genes: WP_041322236.1